Fatty acid beta-oxidation in Pricia antarctica

Class: Lipid metabolism. Proteins placed by automatic annotation (unreviewed entries).

Member: 3-hydroxyacyl-CoA dehydrogenase (EC 1.1.1.35). Genes: SAMN05421636_106244 (A0A1G7ELV7)
  a (3S)-3-hydroxyacyl-CoA + NAD(+) = a 3-oxoacyl-CoA + NADH + H(+) [RHEA:22432]
